Methionine biosynthesis in Thermodesulfatator indicus DSM 15286

Genome GCF_000217795.1 (Thermodesulfobacteriota); 4 of 10 orthologous groups present.

- ThrA, Homoserine dehydrogenase (COG0460; EC 1.1.1.3): THEIN_RS03115 (WP_013907245.1, 433 aa)
- MetE, Methionine synthase II (cobalamin-independent) (COG0620; EC 2.1.1.14): THEIN_RS00095 (WP_013906652.1, 347 aa)
- MetH2, Methionine synthase I, cobalamin-binding domain (COG1410; EC 2.1.1.13): THEIN_RS07310 (WP_013908042.1, 298 aa)
- MetK, S-adenosylmethionine synthetase (COG0192; EC 2.5.1.6): THEIN_RS08200 (WP_013908210.1, 396 aa), THEIN_RS11235 (WP_245523074.1, 383 aa)
Not found in this genome: MetA (COG1897), MetC (COG0626), MET2 (COG2021), MET17 (COG2873), MetH1 (COG0646), MetK2 (COG1812)
